A KEGG organism pathway
Organism: Kluyvera intermedia (Prokaryotes > Bacteria > Enterobacteria > Kluyvera)
Genes are placed on KEGG's reference pathway by orthology. The organism may not use every step.

[Reaction sequence 1 (genes listed for only part of it)]
1) Palmitoyl-CoA => trans-Hexadec-2-enoyl-CoA. Palmitoyl-CoA + FAD <=> trans-Hexadec-2-enoyl-CoA + FADH2 (R01279, EC 1.3.99.-). Catalysed by acyl-CoA dehydrogenase: NCTC12125_02800.
2) trans-Hexadec-2-enoyl-CoA <=> (S)-3-Hydroxyhexadecanoyl-CoA. (S)-3-Hydroxyhexadecanoyl-CoA <=> trans-Hexadec-2-enoyl-CoA + H2O (R04738, EC 4.2.1.17). Catalysed by enoyl-CoA hydratase: echA8_2 (NCTC12125_01348); 3-hydroxyacyl-CoA dehydrogenase / enoyl-CoA hydratase / 3-hydroxybutyryl-CoA epimerase: fadJ (NCTC12125_00335); 3-hydroxyacyl-CoA dehydrogenase / enoyl-CoA hydratase / 3-hydroxybutyryl-CoA epimerase / enoyl-CoA isomerase: fadB (NCTC12125_03550).
3) (S)-3-Hydroxyhexadecanoyl-CoA <=> 3-Oxopalmitoyl-CoA. (S)-3-Hydroxyhexadecanoyl-CoA + NAD+ <=> 3-Oxopalmitoyl-CoA + NADH + H+ (R04737, EC 1.1.1.35). Catalysed by 3-hydroxyacyl-CoA dehydrogenase / enoyl-CoA hydratase / 3-hydroxybutyryl-CoA epimerase: fadJ; 3-hydroxyacyl-CoA dehydrogenase / enoyl-CoA hydratase / 3-hydroxybutyryl-CoA epimerase / enoyl-CoA isomerase: fadB.
4) 3-Oxopalmitoyl-CoA <=> Tetradecanoyl-CoA + Acetyl-CoA. Tetradecanoyl-CoA + Acetyl-CoA <=> CoA + 3-Oxopalmitoyl-CoA (R03991, EC 2.3.1.16). Catalysed by acetyl-CoA acyltransferase: fadI (NCTC12125_00334), fadA_1 (NCTC12125_03551).
5) Tetradecanoyl-CoA => trans-Tetradec-2-enoyl-CoA. Tetradecanoyl-CoA + FAD <=> trans-Tetradec-2-enoyl-CoA + FADH2 (R03990, EC 1.3.99.-). Catalysed by acyl-CoA dehydrogenase: NCTC12125_02800.
6) trans-Tetradec-2-enoyl-CoA <=> (S)-3-Hydroxytetradecanoyl-CoA. (S)-3-Hydroxytetradecanoyl-CoA <=> trans-Tetradec-2-enoyl-CoA + H2O (R04740, EC 4.2.1.17). Catalysed by enoyl-CoA hydratase: echA8_2; 3-hydroxyacyl-CoA dehydrogenase / enoyl-CoA hydratase / 3-hydroxybutyryl-CoA epimerase: fadJ; 3-hydroxyacyl-CoA dehydrogenase / enoyl-CoA hydratase / 3-hydroxybutyryl-CoA epimerase / enoyl-CoA isomerase: fadB.
7) (S)-3-Hydroxytetradecanoyl-CoA <=> 3-Oxotetradecanoyl-CoA. (S)-3-Hydroxytetradecanoyl-CoA + NAD+ <=> 3-Oxotetradecanoyl-CoA + NADH (R04739, EC 1.1.1.35). Catalysed by 3-hydroxyacyl-CoA dehydrogenase / enoyl-CoA hydratase / 3-hydroxybutyryl-CoA epimerase: fadJ; 3-hydroxyacyl-CoA dehydrogenase / enoyl-CoA hydratase / 3-hydroxybutyryl-CoA epimerase / enoyl-CoA isomerase: fadB.
8) 3-Oxotetradecanoyl-CoA <=> Lauroyl-CoA + Acetyl-CoA. Lauroyl-CoA + Acetyl-CoA <=> CoA + 3-Oxotetradecanoyl-CoA (R03858, EC 2.3.1.16). Catalysed by acetyl-CoA acyltransferase: fadI, fadA_1.
9) Lauroyl-CoA => 2-trans-Dodecenoyl-CoA. Lauroyl-CoA + FAD <=> 2-trans-Dodecenoyl-CoA + FADH2 (R03857, EC 1.3.99.-). Catalysed by acyl-CoA dehydrogenase: NCTC12125_02800.
10) 2-trans-Dodecenoyl-CoA <=> (S)-3-Hydroxydodecanoyl-CoA. (S)-3-Hydroxydodecanoyl-CoA <=> 2-trans-Dodecenoyl-CoA + H2O (R04170, EC 4.2.1.17). Catalysed by enoyl-CoA hydratase: echA8_2; 3-hydroxyacyl-CoA dehydrogenase / enoyl-CoA hydratase / 3-hydroxybutyryl-CoA epimerase: fadJ; 3-hydroxyacyl-CoA dehydrogenase / enoyl-CoA hydratase / 3-hydroxybutyryl-CoA epimerase / enoyl-CoA isomerase: fadB.
11) (S)-3-Hydroxydodecanoyl-CoA <=> 3-Oxododecanoyl-CoA. (S)-3-Hydroxydodecanoyl-CoA + NAD+ <=> 3-Oxododecanoyl-CoA + NADH + H+ (R04741, EC 1.1.1.35). Catalysed by 3-hydroxyacyl-CoA dehydrogenase / enoyl-CoA hydratase / 3-hydroxybutyryl-CoA epimerase: fadJ; 3-hydroxyacyl-CoA dehydrogenase / enoyl-CoA hydratase / 3-hydroxybutyryl-CoA epimerase / enoyl-CoA isomerase: fadB.
12) 3-Oxododecanoyl-CoA <=> Decanoyl-CoA + Acetyl-CoA. Decanoyl-CoA + Acetyl-CoA <=> CoA + 3-Oxododecanoyl-CoA (R04742, EC 2.3.1.16). Catalysed by acetyl-CoA acyltransferase: fadI, fadA_1.
13) Decanoyl-CoA => trans-Dec-2-enoyl-CoA. Decanoyl-CoA + FAD <=> trans-Dec-2-enoyl-CoA + FADH2 (R04754, EC 1.3.99.-). Catalysed by acyl-CoA dehydrogenase: NCTC12125_02800.
14) trans-Dec-2-enoyl-CoA <=> (S)-Hydroxydecanoyl-CoA. (S)-Hydroxydecanoyl-CoA <=> trans-Dec-2-enoyl-CoA + H2O (R04744, EC 4.2.1.17). Catalysed by enoyl-CoA hydratase: echA8_2; 3-hydroxyacyl-CoA dehydrogenase / enoyl-CoA hydratase / 3-hydroxybutyryl-CoA epimerase: fadJ; 3-hydroxyacyl-CoA dehydrogenase / enoyl-CoA hydratase / 3-hydroxybutyryl-CoA epimerase / enoyl-CoA isomerase: fadB.
15) (S)-Hydroxydecanoyl-CoA <=> 3-Oxodecanoyl-CoA. Reaction R04743. No gene is listed for this step.
16) 3-Oxodecanoyl-CoA <=> Octanoyl-CoA + Acetyl-CoA. Octanoyl-CoA + Acetyl-CoA <=> CoA + 3-Oxodecanoyl-CoA (R03778, EC 2.3.1.16). Catalysed by acetyl-CoA acyltransferase: fadI, fadA_1.
17) Octanoyl-CoA => trans-Oct-2-enoyl-CoA. Octanoyl-CoA + FAD <=> trans-Oct-2-enoyl-CoA + FADH2 (R03777, EC 1.3.99.-). Catalysed by acyl-CoA dehydrogenase: NCTC12125_02800.
18) trans-Oct-2-enoyl-CoA <=> (S)-3-Hydroxyoctanoyl-CoA. (S)-3-Hydroxyoctanoyl-CoA <=> trans-Oct-2-enoyl-CoA + H2O (R04746, EC 4.2.1.17). Catalysed by enoyl-CoA hydratase: echA8_2; 3-hydroxyacyl-CoA dehydrogenase / enoyl-CoA hydratase / 3-hydroxybutyryl-CoA epimerase: fadJ; 3-hydroxyacyl-CoA dehydrogenase / enoyl-CoA hydratase / 3-hydroxybutyryl-CoA epimerase / enoyl-CoA isomerase: fadB.
19) (S)-3-Hydroxyoctanoyl-CoA <=> 3-Oxooctanoyl-CoA. (S)-3-Hydroxyoctanoyl-CoA + NAD+ <=> 3-Oxooctanoyl-CoA + NADH + H+ (R04745, EC 1.1.1.35). Catalysed by 3-hydroxyacyl-CoA dehydrogenase / enoyl-CoA hydratase / 3-hydroxybutyryl-CoA epimerase: fadJ; 3-hydroxyacyl-CoA dehydrogenase / enoyl-CoA hydratase / 3-hydroxybutyryl-CoA epimerase / enoyl-CoA isomerase: fadB.
20) 3-Oxooctanoyl-CoA <=> Hexanoyl-CoA + Acetyl-CoA. Hexanoyl-CoA + Acetyl-CoA <=> CoA + 3-Oxooctanoyl-CoA (R04747, EC 2.3.1.16). Catalysed by acetyl-CoA acyltransferase: fadI, fadA_1.
21) Hexanoyl-CoA => trans-Hex-2-enoyl-CoA. Hexanoyl-CoA + FAD <=> trans-Hex-2-enoyl-CoA + FADH2 (R04751, EC 1.3.99.-). Catalysed by acyl-CoA dehydrogenase: NCTC12125_02800.
22) trans-Hex-2-enoyl-CoA <=> (S)-Hydroxyhexanoyl-CoA. (S)-Hydroxyhexanoyl-CoA <=> trans-Hex-2-enoyl-CoA + H2O (R04749, EC 4.2.1.17). Catalysed by enoyl-CoA hydratase: echA8_2; 3-hydroxyacyl-CoA dehydrogenase / enoyl-CoA hydratase / 3-hydroxybutyryl-CoA epimerase: fadJ; 3-hydroxyacyl-CoA dehydrogenase / enoyl-CoA hydratase / 3-hydroxybutyryl-CoA epimerase / enoyl-CoA isomerase: fadB.
23) (S)-Hydroxyhexanoyl-CoA <=> 3-Oxohexanoyl-CoA. (S)-Hydroxyhexanoyl-CoA + NAD+ <=> 3-Oxohexanoyl-CoA + NADH + H+ (R04748, EC 1.1.1.35). Catalysed by 3-hydroxyacyl-CoA dehydrogenase / enoyl-CoA hydratase / 3-hydroxybutyryl-CoA epimerase: fadJ; 3-hydroxyacyl-CoA dehydrogenase / enoyl-CoA hydratase / 3-hydroxybutyryl-CoA epimerase / enoyl-CoA isomerase: fadB.
24) 3-Oxohexanoyl-CoA <=> Butanoyl-CoA + Acetyl-CoA. Acetyl-CoA + Butanoyl-CoA <=> CoA + 3-Oxohexanoyl-CoA (R01177, EC 2.3.1.16, 2.3.1.9). Catalysed by acetyl-CoA C-acetyltransferase: thlA (NCTC12125_04809); acetyl-CoA acyltransferase: fadI, fadA_1.
25) Butanoyl-CoA => Crotonoyl-CoA. Butanoyl-CoA + FAD <=> FADH2 + Crotonoyl-CoA (R01175, EC 1.3.99.-). Catalysed by acyl-CoA dehydrogenase: NCTC12125_02800.
26) Crotonoyl-CoA <=> (S)-3-Hydroxybutanoyl-CoA. (S)-3-Hydroxybutanoyl-CoA <=> Crotonoyl-CoA + H2O (R03026, EC 4.2.1.17). Catalysed by enoyl-CoA hydratase: echA8_2; 3-hydroxyacyl-CoA dehydrogenase / enoyl-CoA hydratase / 3-hydroxybutyryl-CoA epimerase: fadJ; 3-hydroxyacyl-CoA dehydrogenase / enoyl-CoA hydratase / 3-hydroxybutyryl-CoA epimerase / enoyl-CoA isomerase: fadB.
27) (S)-3-Hydroxybutanoyl-CoA <=> Acetoacetyl-CoA. (S)-3-Hydroxybutanoyl-CoA + NAD+ <=> Acetoacetyl-CoA + NADH + H+ (R01975, EC 1.1.1.35). Catalysed by 3-hydroxyacyl-CoA dehydrogenase / enoyl-CoA hydratase / 3-hydroxybutyryl-CoA epimerase: fadJ; 3-hydroxyacyl-CoA dehydrogenase / enoyl-CoA hydratase / 3-hydroxybutyryl-CoA epimerase / enoyl-CoA isomerase: fadB.
28) Acetoacetyl-CoA <=> Acetyl-CoA. 2 Acetyl-CoA <=> CoA + Acetoacetyl-CoA (R00238, EC 2.3.1.16, 2.3.1.9). Catalysed by acetyl-CoA C-acetyltransferase: thlA; acetyl-CoA acyltransferase: fadI, fadA_1.

[Further reactions]
  (S)-3-Hydroxybutanoyl-CoA <=> (R)-3-Hydroxybutanoyl-CoA (R03276, EC 5.1.2.3). Catalysed by 3-hydroxyacyl-CoA dehydrogenase / enoyl-CoA hydratase / 3-hydroxybutyryl-CoA epimerase: fadJ; 3-hydroxyacyl-CoA dehydrogenase / enoyl-CoA hydratase / 3-hydroxybutyryl-CoA epimerase / enoyl-CoA isomerase: fadB.
  Acyl-carrier protein + Long-chain fatty acid <=> Long-chain acyl-[acyl-carrier protein]. ATP + Long-chain fatty acid + Acyl-carrier protein <=> AMP + Diphosphate + Long-chain acyl-[acyl-carrier protein] (R01406, EC 6.2.1.20). Catalysed by acyl-[acyl-carrier-protein]-phospholipid O-acyltransferase / long-chain-fatty-acid--[acyl-carrier-protein] ligase: aas (NCTC12125_04835).
  cis,cis-3,6-Dodecadienoyl-CoA <=> trans,cis-Lauro-2,6-dienoyl-CoA (R04756, EC 5.3.3.8). Catalysed by 3-hydroxyacyl-CoA dehydrogenase / enoyl-CoA hydratase / 3-hydroxybutyryl-CoA epimerase / enoyl-CoA isomerase: fadB.
  Primary alcohol <=> Aldehyde. Primary alcohol + NAD+ <=> Aldehyde + NADH + H+ (R00623, EC 1.1.1.1). Catalysed by S-(hydroxymethyl)glutathione dehydrogenase / alcohol dehydrogenase: frmA (NCTC12125_01228); acetaldehyde dehydrogenase / alcohol dehydrogenase: adhE_1 (NCTC12125_01110), adhE_2 (NCTC12125_01111); alcohol dehydrogenase, propanol-preferring: adhP (NCTC12125_01311); alcohol dehydrogenase: adhB_2 (NCTC12125_03969).

This pathway is Fatty acid degradation - Kluyvera intermedia.
KEGG pathway kie00071
Class: Metabolism > Lipid metabolism

[Modules complete in this genome]
  beta-Oxidation (M00087)
